Phospholipid biosynthesis in Marinicauda algicola RMAR8-3

Genome GCF_017161425.1 (Alphaproteobacteria); 3 of 8 orthologous groups present.

- PlsC, 1-acyl-sn-glycerol-3-phosphate acyltransferase (COG0204; EC 2.3.1.51): JW792_RS01895 (WP_135994346.1, 235 aa), JW792_RS01920 (WP_158291506.1, 243 aa), JW792_RS15065 (WP_135994981.1, 238 aa)
- CdsA, CDP-diglyceride synthetase (COG0575; EC 2.7.7.41): JW792_RS03910 (WP_135997384.1, 278 aa)
- PgsA, Phosphatidylglycerophosphate synthase (COG0558; EC 2.7.8.5): JW792_RS00590 (WP_135994580.1, 204 aa)
Not found in this genome: PlsB (COG2937), Cls (COG1502), Psd (COG0688), PgpA (COG1267), PgpB (COG0671)
